Organism: Psophia crepitans. Proteins placed by automatic annotation (unreviewed entries).

Member: alkylglycerone-phosphate synthase (EC 2.5.1.26). Genes: Agps_0 (PSOCRE_R01609, A0A7K9XTM5), Agps_2 (PSOCRE_R01611, A0A7K9XTM6), Agps_1 (PSOCRE_R01610, A0A7K9XTN5)
  a long chain fatty alcohol + a 1-acylglycerone 3-phosphate = a 1-O-alkylglycerone 3-phosphate + a long-chain fatty acid + H(+) [RHEA:36171]

Pathway: ether lipid biosynthesis (glycerolipid metabolism) in Psophia crepitans.
